Pathway: Homologous recombination - Acinetobacter calcoaceticus
KEGG pathway acal03440
Organism: Acinetobacter calcoaceticus (Prokaryotes > Bacteria > other Gammaproteobacteria > Acinetobacter)
The steps and any description are KEGG's general ones. This genome's genes are matched to them by orthology.
Class: Genetic Information Processing > Replication and repair

[Genes]
  BUM88_18770: single-stranded-DNA-specific exonuclease RecJ [K07462; EC 3.1.-.-]
  BUM88_18600: recombinase RecB [K03111]
  BUM88_19595: DNA replication and repair protein RecF [K03629]
  BUM88_14745: DNA repair protein RecO [K03584]
  BUM88_09065: recombination protein RecR [K06187]
  BUM88_11235: DNA recombination/repair protein RecA [K03553]
  BUM88_03015: DNA polymerase I [K02335; EC 2.7.7.7]
  BUM88_14925: Holliday junction branch migration protein RuvA [K03550]
  BUM88_14930: Holliday junction branch migration DNA helicase RuvB [K03551; EC 5.6.2.4]
  BUM88_08365: crossover junction endodeoxyribonuclease RuvC [K01159; EC 3.1.21.10]
  BUM88_17450: ATP-dependent DNA helicase RecG [K03655; EC 5.6.2.4]
  BUM88_01720: exonuclease V subunit beta [K03582; EC 3.1.11.5]
  BUM88_01715: exonuclease V subunit gamma [K03583; EC 3.1.11.5]
  BUM88_01725: exodeoxyribonuclease V subunit alpha [K03581; EC 3.1.11.5]
  BUM88_07690: DNA polymerase III subunit alpha [K02337; EC 2.7.7.7]
  BUM88_19600: DNA polymerase III subunit beta [K02338; EC 2.7.7.7]
  BUM88_11650: DNA polymerase III subunit gamma/tau [K02343; EC 2.7.7.7]
  BUM88_02650: DNA polymerase III subunit delta [K02340; EC 2.7.7.7]
  BUM88_08600: DNA polymerase III subunit delta' [K02341; EC 2.7.7.7]
  BUM88_05110: DNA polymerase III subunit epsilon [K14159; EC 3.1.26.4, 2.7.7.7]
  BUM88_01050: DNA polymerase III subunit chi [K02339; EC 2.7.7.7]
  BUM88_01775: primosomal protein N' [K04066; EC 5.6.2.4]
